Protein glycosylation in Saccharolobus islandicus REY15A

Class: Protein modification. Proteins placed by automatic annotation (unreviewed entries).

Other members. Genes: SiRe_1041 (F0NGU2)
